DNA damage response
Miscanthus sinensis, MapMan bin assignment (PLAZA 5.0)

Identifier: 14
Child terms with annotated genes: DNA damage response > DNA damage sensing and signalling (15); DNA damage response > DNA-protein crosslink (DPC) repair (3); DNA damage response > DNA repair polymerase activities (9); DNA damage response > homologous recombination repair (HR) (68); DNA damage response > nonhomologous end-joining (NHEJ) repair (13); DNA damage response > base excision repair (BER) (31); DNA damage response > nucleotide excision repair (NER) (50); DNA damage response > mismatch repair (MMR) (10); DNA damage response > interstrand crosslink (ICL) repair (5); DNA damage response > photoreactivation (3)

DNA damage response > DNA damage sensing and signalling (15):
Misin08G025100, Misin09G060800, Misin19G117200, Misin05G096700, Misin19G003500, Misin01G418500, Misin11G149200, Misin18G268600, Misin18G016600, Misin10G054600, Misin12G157000, Misin07G026400, Misin02G336500, Misin18G118800, Misin01G354800

DNA damage response > DNA-protein crosslink (DPC) repair (3):
- Misin04G306900
- Misin18G066800
- Misin19G068500

DNA damage response > DNA repair polymerase activities (9):
- Misin18G106200
- Misin13G170500
- Misin06G268000
- Misin07G258300
- Misin19G104100
- Misin19G250500
- Misin02G144500
- Misin03G353100
- Misin19G149700

DNA damage response > homologous recombination repair (HR) (68):
- Misin01G003500
- Misin01G194600
- Misin02G187100
- Misin03G018900
- Misin03G132700
- Misin03G315500
- Misin04G028400
- Misin04G079400
- Misin04G157600
- Misin04G344800
- Misin05G003200
- Misin05G005400
- Misin05G366800
- Misin06G221300
- Misin06G339000
- Misin06G408300
- Misin07G065300
- Misin07G073800
- Misin07G374600
- Misin07G391100
- Misin07G483200
- Misin08G066100
- Misin08G094300
- Misin08G139100
- Misin08G139200
- Misin08G182900
- Misin09G007600
- Misin09G174200
- Misin10G006100
- Misin11G139900
- Misin12G000300
- Misin12G146400
- Misin12G241000
- Misin13G043300
- Misin13G182200
- Misin14G025800
- Misin14G098500
- Misin15G015300
- Misin15G102600
- Misin15G112500
- Misin16G053200
- Misin16G180100
- Misin16G196600
- Misin16G228100
- Misin17G026700
- Misin17G198000
- Misin17G219800
- Misin17G220800
- Misin17G241100
- Misin18G046100
- Misin18G086400
- Misin18G186100
- Misin18G192300
- Misin18G236900
- Misin18G267000
- Misin19G042500
- Misin19G183000
- Misin19G186100
- Misin19G263800
- Misin19G265600
- MisinT133900
- MisinT134000
- MisinT134200
- MisinT334500
- MisinT368600
- MisinT435200
- MisinT478600
- MisinT533100

DNA damage response > nonhomologous end-joining (NHEJ) repair (13):
Misin01G079800 Misin08G153200 Misin04G059600 Misin04G006500 Misin01G000300 Misin16G027100 Misin12G015300 MisinT479300 Misin11G007900 Misin02G074500 Misin07G351600 Misin06G224100 MisinT479200

DNA damage response > base excision repair (BER) (31):
- Misin01G020000
- Misin01G188300
- Misin02G002800
- Misin02G189500
- Misin03G235200
- Misin04G261200
- Misin05G269200
- Misin05G302600
- Misin06G255200
- Misin06G285800
- Misin06G286000
- Misin07G155000
- Misin07G177700
- Misin07G374100
- Misin07G508700
- Misin08G138700
- Misin08G162200
- Misin08G292800
- Misin11G246700
- Misin12G271900
- Misin14G036200
- Misin14G079500
- Misin15G047000
- Misin16G216100
- Misin17G217500
- Misin18G034700
- Misin18G206700
- Misin19G031700
- Misin19G206900
- MisinT036100
- MisinT536000

DNA damage response > nucleotide excision repair (NER) (50):
Misin01G077700, Misin01G175500, Misin01G444900, Misin02G077400, Misin02G165900, Misin02G230300, Misin03G004700, Misin03G006900, Misin04G357300, Misin04G394900, Misin05G083000, Misin05G093700, Misin05G209200, Misin05G286600, Misin05G331700, Misin06G084000, Misin06G227700, Misin06G277900, Misin06G329000, Misin07G024200, Misin07G169500, Misin07G239400, Misin07G308700, Misin08G022000, Misin09G162500,
Misin10G136700, Misin10G169100, Misin11G137600, Misin11G264200, Misin12G144200, Misin12G277200, Misin13G024500, Misin13G106500, Misin13G176000, Misin14G090700, Misin15G112000, Misin16G009900, Misin16G010300, Misin16G055400, Misin16G123400, Misin16G130000, Misin16G252000, Misin17G015300, Misin17G051500, Misin17G118800, Misin17G130200, Misin18G013000, Misin18G081500, Misin19G019100, MisinT454300

DNA damage response > mismatch repair (MMR) (10):
- Misin03G169800
- Misin03G294900
- Misin04G181500
- Misin05G386000
- Misin06G036000
- Misin06G394500
- Misin07G389400
- Misin08G184600
- Misin11G267000
- Misin15G068500

DNA damage response > interstrand crosslink (ICL) repair (5):
Misin11G060800, Misin04G272200, Misin03G258000, Misin11G061900, Misin12G074500

DNA damage response > photoreactivation (3):
- Misin07G085300
- Misin07G085400
- Misin08G088400
